AGORA2 Bifidobacterium longum ERR2221351: Propanoate metabolism
Organism: Bifidobacterium longum ERR2221351
4 reactions and 7 genes.

1. Acetoacetyl Coenzyme A:Acetate Coa-Transferase, EC 6.2.1.16
   Acetoacetate + ATP + CoA => Acetoacetyl-CoA + AMP + Diphosphate  (cytosol)
   Genes: unknown gene and (ERR2221351.contigs.RAST.CDS.547 or ERR2221351.contigs.RAST.CDS.964 or ERR2221351.contigs.RAST.CDS.1372 or ERR2221351.contigs.RAST.CDS.1822)

2. 2-Oxobutanoate formate lyase, EC 2.3.1.54
   2-Oxobutanoate + CoA => Formate + Propanoyl-CoA  (cytosol)
   Genes: ERR2221351.contigs.RAST.CDS.1477

3. Phosphate acetyltransferase, EC 2.3.1.8
   phosphate + Propanoyl-CoA => CoA + Propanoyl phosphate  (cytosol)
   Genes: ERR2221351.contigs.RAST.CDS.83

4. Propionate kinase, EC 2.7.2.1
   ADP + Propanoyl phosphate <=> ATP + Propionate  (cytosol)
   Genes: ERR2221351.contigs.RAST.CDS.84